Nitrotoluene degradation - Aristaeella hokkaidonensis
KEGG pathway ahc00633
Organism: Aristaeella hokkaidonensis (Prokaryotes > Bacteria > Clostridia > Aristaeella)
Derived from the reference map by orthology, which does not show that the pathway is active here.
Only part of this genome's gene assignments is listed here.
Class: Metabolism > Xenobiotics biodegradation and metabolism

Reactions
* 2,4-Diamino-6-nitrotoluene <=> 2,4-Diamino-6-hydroxylaminotoluene (R08034, EC 1.2.7.1). Catalysed by pyruvate ferredoxin oxidoreductase alpha subunit: porA (JYE49_00840); pyruvate ferredoxin oxidoreductase beta subunit: JYE49_00835; pyruvate ferredoxin oxidoreductase delta subunit: JYE49_00845; pyruvate ferredoxin oxidoreductase gamma subunit: JYE49_00850.
